Organism: Chlamydomonas reinhardtii
Source: MapMan bin assignment (PLAZA 5.0)

Genes assigned to this bin (1):
- CHLRE_10g441950v5 (uncharacterized protein)

MapMan bin: RNA processing > pre-mRNA splicing > U6-associated LSm accessory ribonucleoprotein complex > component LSm2
Identifier: 16.2.3.2
Parent bin: RNA processing > pre-mRNA splicing > U6-associated LSm accessory ribonucleoprotein complex
